Organism: Trichoderma guizhouense. Proteins placed by automatic annotation (unreviewed entries).

Sub-pathway: L-histidine from 5-phospho-alpha-D-ribose 1-diphosphate
Step 1 of 9: ATP phosphoribosyltransferase (EC 2.4.2.17). Genes: A0O28_0097860 (A0A1T3CQX6)
  1-(5-phospho-beta-D-ribosyl)-ATP + diphosphate = 5-phospho-alpha-D-ribose 1-diphosphate + ATP [RHEA:18473]
Step 3 of 9: phosphoribosyl-AMP cyclohydrolase (EC 3.5.4.19); phosphoribosyl-ATP diphosphatase (EC 3.6.1.31); histidinol dehydrogenase (EC 1.1.1.23). Genes: A0O28_0026220 (A0A1T3CT92)
  1-(5-phospho-beta-D-ribosyl)-5'-AMP + H2O = 1-(5-phospho-beta-D-ribosyl)-5-[(5-phospho-beta-D-ribosylamino)methylideneamino]imidazole-4-carboxamide [RHEA:20049]
  1-(5-phospho-beta-D-ribosyl)-ATP + H2O = 1-(5-phospho-beta-D-ribosyl)-5'-AMP + diphosphate + H(+) [RHEA:22828]
  L-histidinol + 2 NAD(+) + H2O = L-histidine + 2 NADH + 3 H(+) [RHEA:20641]
Step 4 of 9: 1-(5-phosphoribosyl)-5-[(5-phosphoribosylamino)methylideneamino]imidazole-4-carboxamide isomerase (EC 5.3.1.16). Genes: A0O28_0050210 (A0A1T3CED5)
  1-(5-phospho-beta-D-ribosyl)-5-[(5-phospho-beta-D-ribosylamino)methylideneamino]imidazole-4-carboxamide = 5-[(5-phospho-1-deoxy-D-ribulos-1-ylimino)methylamino]-1-(5-phospho-beta-D-ribosyl)imidazole-4-carboxamide [RHEA:15469]
Step 5 of 9: imidazole glycerol-phosphate synthase (EC 4.3.2.10); glutaminase (EC 3.5.1.2). Genes: A0O28_0024180 (A0A1T3CSP2)
  5-[(5-phospho-1-deoxy-D-ribulos-1-ylimino)methylamino]-1-(5-phospho-beta-D-ribosyl)imidazole-4-carboxamide + L-glutamine = D-erythro-1-(imidazol-4-yl)glycerol 3-phosphate + 5-amino-1-(5-phospho-beta-D-ribosyl)imidazole-4-carboxamide + L-glutamate + H(+) [RHEA:24793]
  L-glutamine + H2O = L-glutamate + NH4(+) [RHEA:15889]
Step 6 of 9: imidazoleglycerol-phosphate dehydratase (EC 4.2.1.19). Genes: A0O28_0044650 (A0A1T3C8W2)
  D-erythro-1-(imidazol-4-yl)glycerol 3-phosphate = 3-(imidazol-4-yl)-2-oxopropyl phosphate + H2O [RHEA:11040]
Step 8 of 9: histidinol-phosphatase (EC 3.1.3.15). Genes: A0O28_0075680 (A0A1T3CW89)
  L-histidinol phosphate + H2O = L-histidinol + phosphate [RHEA:14465]

Pathway: L-histidine biosynthesis (amino-acid biosynthesis) in Trichoderma guizhouense.
